Tetrahydrofolate interconversion in Leptospirillum ferriphilum YSK

Class: One-carbon metabolism. Proteins placed by automatic annotation (unreviewed entries).

Member: glycine hydroxymethyltransferase (EC 2.1.2.1). Genes: glyA (Y981_12140, A0A059Y172)
  (6R)-5,10-methylene-5,6,7,8-tetrahydrofolate + glycine + H2O = (6S)-5,6,7,8-tetrahydrofolate + L-serine [RHEA:15481]
Member: methylenetetrahydrofolate reductase (NADH) (EC 1.5.1.54); methylenetetrahydrofolate reductase [NAD(P)H] (EC 1.5.1.20). Genes: Y981_07215 (A0A059XZA9)
  (6S)-5-methyl-5,6,7,8-tetrahydrofolate + NAD(+) = (6R)-5,10-methylene-5,6,7,8-tetrahydrofolate + NADH + H(+) [RHEA:19821]
Member: formate--tetrahydrofolate ligase (EC 6.3.4.3). Genes: fhs (Y981_10990, A0A059Y0L3)
  (6S)-5,6,7,8-tetrahydrofolate + formate + ATP = (6R)-10-formyltetrahydrofolate + ADP + phosphate [RHEA:20221]
Member: methylenetetrahydrofolate dehydrogenase (NADP(+)) (EC 1.5.1.5); methenyltetrahydrofolate cyclohydrolase (EC 3.5.4.9). Genes: folD (Y981_07210, A0A059XU45)
  (6R)-5,10-methylene-5,6,7,8-tetrahydrofolate + NADP(+) = (6R)-5,10-methenyltetrahydrofolate + NADPH [RHEA:22812]
  (6R)-5,10-methenyltetrahydrofolate + H2O = (6R)-10-formyltetrahydrofolate + H(+) [RHEA:23700]
